Glycerol degradation via glycerol kinase pathway in Wallemia ichthyophaga EXF-994

Class: Polyol metabolism. Proteins placed by automatic annotation (unreviewed entries).

Other members. Genes: J056_002733 (R9A9H7)
